Pathway: Naphthalene degradation - Celeribacter ethanolicus
KEGG pathway ceh00626
Organism: Celeribacter ethanolicus (Prokaryotes > Bacteria > Alphaproteobacteria > Celeribacter)
Derived from the reference map by orthology, which does not show that the pathway is active here.
Class: Metabolism > Xenobiotics biodegradation and metabolism

## Reactions
- 1-Hydroxymethylnaphthalene => 1-Naphthaldehyde. 1-Hydroxymethylnaphthalene + NAD+ <=> 1-Naphthaldehyde + NADH + H+ (R06917, EC 1.1.1.1). Catalysed by S-(hydroxymethyl)glutathione dehydrogenase / alcohol dehydrogenase: CEW89_13525, CEW89_15860.
- (2-Naphthyl)methanol => 2-Naphthaldehyde. (2-Naphthyl)methanol + NAD+ <=> 2-Naphthaldehyde + NADH + H+ (R06927, EC 1.1.1.1). Catalysed by S-(hydroxymethyl)glutathione dehydrogenase / alcohol dehydrogenase: CEW89_13525, CEW89_15860.
